One subsystem of 9601 (GEMsforTrophicLevels), a genome-scale metabolic model of Pongo abelii: 4 reactions and 2 genes.

reaction | equation | compartment | EC | gene rule | PMID
Pantothenate Kinase, Mitochondrial | ATP + pantothenate => ADP + H+ + D-4-phosphopantothenate | mitochondria | 2.7.1.33 | PANK2 | 11479594, 11923312, 12554685
Pyrophasphatase (Dephospho Coenzyme A, Extracellular) | H2O + dephospho-CoA => AMP + 2 H+ + phosphopantetheine | extracellular | 3.6.1.9 | - | -
Phosphatase, Extracellular | H2O + phosphopantetheine => Pi + pantetheine | extracellular | 3.1.3.- | - | -
Phosphopantothenate-Cysteine Ligase | ATP + cysteine + D-4-phosphopantothenate => (R)-4-phosphopantothenoyl-cysteine + AMP + H+ + PPi | cytosol | 3.1.3.4 | PPCS | -

Subsystem: CoA synthesis